IMP biosynthesis via salvage pathway in Acinetobacter schindleri NIPH 900

Class: Purine metabolism. Proteins placed by automatic annotation (unreviewed entries).

Sub-pathway: IMP from hypoxanthine
Step 1 of 1: hypoxanthine phosphoribosyltransferase (EC 2.4.2.8). Genes: F965_01255 (N8XWY5)
  IMP + diphosphate = hypoxanthine + 5-phospho-alpha-D-ribose 1-diphosphate [RHEA:17973]
  GMP + diphosphate = guanine + 5-phospho-alpha-D-ribose 1-diphosphate [RHEA:25424]
